purine deoxyribonucleosides salvage

Organism: Ananas comosus
Source: PineappleCyc enzyme list, placed on PMN pathways by enzyme name (computationally predicted pathway/genome database)

Steps:
1. 2'-deoxyadenosine + ATP => H+ + dAMP + ADP (EC 2.7.1.74, 2.7.1.76, 2.7.1.145; DEOXYADENOSINE-KINASE-RXN)
   enzyme: 2'-deoxyadenosine kinase, encoded by Aco003261, Aco011241
2. ATP + dAMP => ADP + dADP (EC 2.7.4.13, 2.7.4.11; DEOXYADENYLATE-KINASE-RXN)
   no enzyme is linked to this step in the database
3. ATP + dADP => ADP + dATP (EC 2.7.4.6; DADPKIN-RXN)
   no enzyme is linked to this step in the database
4. 2'-deoxyguanosine + ATP => H+ + dGMP + ADP (EC 2.7.1.74, 2.7.1.113, 2.7.1.145; DEOXYGUANOSINE-KINASE-RXN)
   enzyme: 2'-deoxyguanosine kinase, encoded by Aco003261, Aco011241
5. ATP + dGMP <=> ADP + dGDP (EC 2.7.4.13, 2.7.4.12; GMKALT-RXN)
   no enzyme is linked to this step in the database
6. ATP + dGDP => ADP + dGTP (EC 2.7.4.6; DGDPKIN-RXN)
   no enzyme is linked to this step in the database

Genes (2): Aco003261, Aco011241

Identifier: PWY-7224
Pathway class: Metabolic Clusters; Purine Nucleotide Salvage
Evidence in the reference record: experimental

Summary (from the reference record of this pathway):
General Background Deoxyribonucleotides are synthesised de novo at the diphosphate level through reduction of the 2’-hydroxyl group of the corresponding ribonucleotides (see adenosine deoxyribonucleotides de novo biosynthesis II and guanosine deoxyribonucleotides de novo biosynthesis II). This reduction is mediated by the key enzyme ribonucleoside-diphosphate reductase. The de novo synthesis of ribonucleotides is very expensive, and organisms have adapted to salvage potential precursors from their environment. Since nucleotides can not be imported into the cell due to the negative charge of the phosphate groups, salvage is limited to free bases and nucleosides. Salvage is very important for many types of organisms and cells. It has been shown that in quiescent or terminally differentiated mammalian cells, resting in the G0 phase, ribonucleotide reductase is not produced due to a block during transcription and the cells rely on salvage for deoxyribonucleotides for DNA repair [PMID 3044582, 1696835]. Similarly, the salvage pathway is the sole provider of deoxyribonucleotides to be used in DNA repair or mitochondrial DNA replication in G1 cells. The deoxyribonucleosides enter through the cell membrane by facilitated diffusion via a low affinity, high capacity, non-concentrative nucleoside carrier protein with a wide specificity, possessed by almost all animal cells [PMID 3048401]. The next step in the salvage pathway is the phosphorylation of the nucleosides to monophosphates. Once phosphorylation occurs, the nucleotides are trapped intracellularly due to their negative charge. About This Pathway The salvage of purine deoxynucleosides to deoxynucleotides is common, but not universal. For example, the yeast Saccharomyces cerevisiae does not have the enzymes that phosphorylate purine deoxynucleosides to deoxynucleoside monophopsphates, and thus is not able to utilize this salvage pathway. Mammalian cells contain four principal nucleoside kinase salvage enzymes, namely deoxycytidine kinase (DCK, EC 2.7.1.74), thymidine kinases 1 and 2 (TK1 and TK2, EC 2.7.1.21), and deoxyguanosine kinase (DGUOK, EC 2.7.1.113). In addition, adenosine kinase (ADK, EC 2.7.1.20) should also be considered a deoxyribonucleoside salvage enzyme, because it is can phosphorylate 2'-deoxyadenosine, although with much lower efficiency that the other enzymes [PMID 7494863]. The phosphorylation of purine deoxyribonucleosides in mammalian cells is mediated predominantly by two of these enzymes, the cytosolic deoxycytidine kinase (DCK) and the mitochondrial deoxyguanosine kinase (DGUOK). The mitochondrial deoxyguanosine kinase is responsible for phosphorylation of purine deoxyribonucleosides in the mitochondrial matrix. It phosphorylate 2'-deoxyguanosine and 2'-deoxyinosine with high affinity (Km < 25 μM) and 2'-deoxyadenosine with lower affinity (Km > 60 μM) [PMID 6295492]. Despite of its name, deoxycytidine kinase catalyzes the phosphorylation of not only 2'-deoxycytidine but also 2'-deoxyadenosine and 2'-deoxyguanosine [PMID 3030413, 7494863]. The enzyme can utilize either ATP or UTP as phosphoryl donors, and based on comparison of in vitro kinetic data of cytarabine phosphorylation by both compounds it has been suggested that UTP is the in vivo relevant donor [PMID 2021937, 1406603]. While there do not appear to exist dedicated enzymes that catalyze the phosphorylation of deoxyribonucleoside 5'-monophosphates to the diphosphate form, the enzymes that catalyze the phosphorylation of ribonucleoside monophosphates, namely adenylate kinase (EC 2.7.4.3) and guanylate kinase (EC 2.7.4.8), appear to also catalyze the reaction with the deoxynucleotides in all species studied so far [PMID 11008000]. Once the diphosphate forms are generated, they are phosphorylated to the triphosphate forms by the broad-substrate range nucleoside-diphosphate kinase (EC 2.7.4.6) [PMID 1659321, 12009894].
